Organism: Rattus norvegicus (translated from human by orthology)

Regulation collected from pathway and interaction resources:
A6HJD4 activates [this gene product] [ELM, HINT, InnateDB, IntAct, Lit-BM-17, SIGNOR, SPIKE; PMID 19250911, 21620860, 19427866, 23022382, 21935636]
Atg7 activates [this gene product] [HINT, SIGNOR, SPIKE; PMID 16303767, 20562859, 31857589, 22170151]
A6I4C6 activates [this gene product] [ELM, HINT, SIGNOR, SPIKE; PMID 27246247, 20562859, 26468287]
A6JFS6 activates [this gene product] [Lit-BM-17, SIGNOR; PMID 22421968]
A6KI33 activates [this gene product] [InnateDB, SIGNOR; PMID 19056683]
Prkaca acts on [this gene product] [PhosphoSite, iPTMnet; PMID 20713600]
Stk3 acts on [this gene product] [SPIKE, iPTMnet; PMID 20562859]
Stk4 acts on [this gene product] [SPIKE, iPTMnet; PMID 20562859]
Egr1 induces transcription of [this gene product] [ExTRI, NTNU.Curated, PAZAR, DoRothEA confidence D; PMID 20479004]
Phosphorylation at Ser12 by Prkaca [PhosphoSite]
Binding partners, no direction known: A0A8I5Y9G0 [SPIKE; PMID 20562859]; A0A8I5ZVM9 [SPIKE; PMID 20562859]; A6HEJ9 [HINT, HuRI, IntAct; PMID 36574265, 25416956, 31515488, 32296183]; A6I8E5 [SPIKE; PMID 20562859]; A6IKI3 [SPIKE; PMID 20562859]; A6J5D7 [SPIKE; PMID 20562859]; A6J8B3 [SPIKE; PMID 20562859]; A6JFI0 [ELM, HINT; PMID 31053714, 24290141, 28253953]; Akap13 [InnateDB, Lit-BM-17; PMID 19696020]; App [BioGRID, InnateDB; PMID 25126727, 21832049]; Atg13 [DIP, ELM, HINT, IntAct, Lit-BM-17; PMID 24290141, 31053714, 24100292, 28253953, 23043107]; Atg4b [BioGRID, HINT, HuRI, InnateDB, IntAct, KEGG-MEDICUS, Lit-BM-17, SPIKE; PMID 16183633, 19322194, 19549685, 20562859, 28287329, 15187094, 32296183, 16169070]; Clta [SPIKE; PMID 20562859]; Cul3 [SPIKE; PMID 20562859]; Fundc1 [HINT, IntAct; PMID 20562859, 25416956]; Gabarap [SPIKE; PMID 20562859]; Hadha [SPIKE; PMID 20562859]; Hadhb [SPIKE; PMID 20562859]; Irgq [HuRI, IntAct; PMID 32296183]; Kif15 [HPRD, SPIKE; PMID 16169070]; Map1a [HPRD, SPIKE; PMID 2470876, 7908909, 20562859]; Map1b [SPIKE; PMID 20562859]; Map1lc3b [SPIKE; PMID 20562859]; Map1lc3b2 [SPIKE; PMID 20562859]; Nedd4 [HINT, SPIKE; PMID 20562859, 29251248]; Nsmaf [SPIKE; PMID 20562859]; Optn [ELM, HINT, Lit-BM-17; PMID 21617041, 23805866, 25026213, 37219487]; Pdcd6ip [SPIKE; PMID 20562859]; Pias4 [HPRD, SPIKE; PMID 15383276, 16713569]; Prkci [SPIKE; PMID 20562859]
Binding partners, no direction known: Rab3gap1 [SPIKE; PMID 20562859]; Rab3gap2 [SPIKE; PMID 20562859]; Retreg3 [HINT, HuRI, IntAct; PMID 26040720, 25416956, 29892012, 32296183]; Safb2 [SPIKE; PMID 20562859]; Ulk1 [ELM, HINT; PMID 31053714, 24290141, 28253953]

Target: Map1lc3a
Identifier: Q6XVN8
Protein name: Microtubule-associated protein 1 light chain 3 alpha